Organism: Caminicella sporogenes HV-G, genome GCF_030166575.1 (Clostridia); 10 of 12 orthologous groups of one pathway present.

- MetL1, Aspartate kinase (COG0527; EC 2.7.2.4): QNI18_RS04115 (WP_284553341.1, 438 aa), QNI18_RS10560 (WP_284552499.1, 401 aa)
- Asd, Aspartate-semialdehyde dehydrogenase (COG0136; EC 1.2.1.11): QNI18_RS08030 (WP_284552175.1, 331 aa)
- DapA, 4-hydroxy-tetrahydrodipicolinate synthase (COG0329; EC 4.3.3.7): QNI18_RS08025 (WP_284552174.1, 293 aa)
- DapB, 4-hydroxy-tetrahydrodipicolinate reductase (COG0289; EC 1.17.1.8): QNI18_RS08020 (WP_284552173.1, 249 aa)
- DapD, Tetrahydrodipicolinate N-succinyltransferase (COG2171; EC 2.3.1.117): QNI18_RS08015 (WP_284552172.1, 243 aa)
- AbgB, N-acetyldiaminopimelate deacetylase (COG1473; EC 3.5.1.47): QNI18_RS05885 (WP_284553557.1, 394 aa), QNI18_RS08035 (WP_284552176.1, 388 aa)
- DapF, Diaminopimelate epimerase (COG0253; EC 5.1.1.7): QNI18_RS09945 (WP_072965538.1, 283 aa)
- LysA, Diaminopimelate decarboxylase (COG0019; EC 4.1.1.20): QNI18_RS06595 (WP_284551965.1, 433 aa)
- ARO8, 2-aminoadipate aminotransferase (COG1167; EC 2.6.1.39): QNI18_RS04305 (WP_284553366.1, 395 aa), QNI18_RS11415 (WP_284552608.1, 500 aa)
- LysX, LysW-2-aminoadipate ligase (COG0189; EC 6.3.2.43): QNI18_RS05295 (WP_284553471.1, 289 aa)
Not found in this genome: Lys2b (COG3320), Saccharopine reductase (COG1748)

Pathway or system: Lysine biosynthesis.
